Organism: Mus musculus
Source: Rat Genome Database Pathway Ontology annotations
Evidence codes: ISO sequence orthology

Genes annotated directly (24):
- Adrb1 (adrenergic receptor, beta 1): ISO PMID:18306009
- Baiap2 (brain-specific angiogenesis inhibitor 1-associated protein 2): ISO PMID:24613967
- Cbl (Cbl proto-oncogene): ISO PMID:24613967
- Cdc42 (cell division cycle 42): ISO PMID:9487126
- Crk (Crk proto-oncogene, adaptor protein): ISO PMID:24613967
- Cyfip1 (cytoplasmic FMR1 interacting protein 1): ISO PMID:24613967
- Dlc1 (deleted in liver cancer 1): ISO PMID:7835339
- Ednra (endothelin receptor type A): ISO PMID:16543720
- Flna (filamin, alpha): ISO PMID:12239094
- Iqgap1 (IQ motif containing GTPase activating protein 1): ISO PMID:24613967
- Jun (Jun proto-oncogene, AP-1 transcription factor subunit): ISO PMID:9487126
- Map2k4 (mitogen-activated protein kinase kinase 4): ISO PMID:9487126
- Mapk8 (mitogen-activated protein kinase 8): ISO PMID:9487126
- Pak1 (p21 (RAC1) activated kinase 1): ISO PMID:24613967
- Plekhg4 (pleckstrin homology and RhoGEF domain containing G4): ISO PMID:24613967
- Ppp5c (protein phosphatase 5, catalytic subunit): ISO PMID:16549782
- Prex1 (phosphatidylinositol-3,4,5-trisphosphate-dependent Rac exchange factor 1): ISO PMID:24613967
- Ptk2b (PTK2 protein tyrosine kinase 2 beta): ISO PMID:15158121
- Rac1 (Rac family small GTPase 1): ISO PMID:24613967
- Rapgef1 (Rap guanine nucleotide exchange factor (GEF) 1): ISO PMID:24613967
- Rhoa (ras homolog family member A): ISO PMID:12239094
- Rhoq (ras homolog family member Q): ISO PMID:24613967
- Sorbs1 (sorbin and SH3 domain containing 1): ISO PMID:24613967
- Tiam1 (T cell lymphoma invasion and metastasis 1): ISO PMID:24613967

Pathway: Rho/Rac/Cdc42 mediated signaling pathway
Members of the Ras related Rho family of proteins control diverse processes such as actin cytoskeletal rearrangements, morphogenesis of dendritic spines, gene expression. Of note is the fact that cytoskeletal rearrangements, primarily actin remodeling have a role to play in vesicular trafficking, a process regulated by Rab proteins.
Identifier: PW:0000105
Parent terms: is a Ras superfamily mediated signaling pathway
